L-lysine biosynthesis via DAP pathway in Adlercreutzia mucosicola

Class: Amino-acid biosynthesis. Proteins placed by automatic annotation (unreviewed entries).

Sub-pathway: (S)-tetrahydrodipicolinate from L-aspartate
Step 1 of 4: aspartate kinase (EC 2.7.2.4). Genes: GKZ27_07820 (A0A6N8JRA5)
  L-aspartate + ATP = 4-phospho-L-aspartate + ADP [RHEA:23776]
Step 2 of 4: aspartate-semialdehyde dehydrogenase (EC 1.2.1.11). Genes: asd (GKZ27_07815, A0A6N8JQR7)
  L-aspartate 4-semialdehyde + phosphate + NADP(+) = 4-phospho-L-aspartate + NADPH + H(+) [RHEA:24284]
Step 3 of 4: 4-hydroxy-tetrahydrodipicolinate synthase (EC 4.3.3.7). Genes: dapA (GKZ27_00280, A0A6N8JJ55)
  L-aspartate 4-semialdehyde + pyruvate = (2S,4S)-4-hydroxy-2,3,4,5-tetrahydrodipicolinate + H2O + H(+) [RHEA:34171]
Step 4 of 4: 4-hydroxy-tetrahydrodipicolinate reductase (EC 1.17.1.8). Genes: dapB (GKZ27_00275, A0A6N8JLL5)
  (S)-2,3,4,5-tetrahydrodipicolinate + NAD(+) + H2O = (2S,4S)-4-hydroxy-2,3,4,5-tetrahydrodipicolinate + NADH + H(+) [RHEA:35323]
  (S)-2,3,4,5-tetrahydrodipicolinate + NADP(+) + H2O = (2S,4S)-4-hydroxy-2,3,4,5-tetrahydrodipicolinate + NADPH + H(+) [RHEA:35331]

Sub-pathway: DL-2,6-diaminopimelate from (S)-tetrahydrodipicolinate
Step 1 of 1: diaminopimelate dehydrogenase (EC 1.4.1.16). Genes: GKZ27_10755 (A0A6N8JPL1)
  meso-2,6-diaminopimelate + NADP(+) + H2O = (S)-2-amino-6-oxoheptanedioate + NH4(+) + NADPH + H(+) [RHEA:13561]

Sub-pathway: LL-2,6-diaminopimelate from (S)-tetrahydrodipicolinate (aminotransferase route)
Step 1 of 1: LL-diaminopimelate aminotransferase (EC 2.6.1.83). Genes: GKZ27_00575 (A0A6N8JLR6)
  (2S,6S)-2,6-diaminopimelate + 2-oxoglutarate = (S)-2,3,4,5-tetrahydrodipicolinate + L-glutamate + H2O + H(+) [RHEA:23988]

Sub-pathway: DL-2,6-diaminopimelate from LL-2,6-diaminopimelate
Step 1 of 1: diaminopimelate epimerase (EC 5.1.1.7). Genes: dapF (GKZ27_00570, A0A6N8JJC4)
  (2S,6S)-2,6-diaminopimelate = meso-2,6-diaminopimelate [RHEA:15393]

Sub-pathway: L-lysine from DL-2,6-diaminopimelate
Step 1 of 1: diaminopimelate decarboxylase (EC 4.1.1.20). Genes: lysA (GKZ27_10455, A0A6N8JRN4)
  meso-2,6-diaminopimelate + H(+) = L-lysine + CO2 [RHEA:15101]
